Organism: Actinoplanes digitatis. Proteins placed by automatic annotation (unreviewed entries).

Member: cytochrome-c oxidase (EC 7.1.1.9). Genes: BJ971_006788 (A0A7W7I4G7)
  4 Fe(II)-[cytochrome c] + O2 + 8 H(+)(in) = 4 Fe(III)-[cytochrome c] + 2 H2O + 4 H(+)(out) [RHEA:11436]

Pathway: oxidative phosphorylation (energy metabolism) in Actinoplanes digitatis.
